Urate degradation in Lupinus albus

Class: Purine metabolism. Proteins placed by automatic annotation (unreviewed entries).

Sub-pathway: (S)-allantoin from urate
Step 1 of 3: factor independent urate hydroxylase (EC 1.7.3.3). Genes: Lalb_Chr19g0128951 (A0A6A4NX33)
  urate + O2 + H2O = 5-hydroxyisourate + H2O2 [RHEA:21368]
